Organism: Mus musculus
Source: Rat Genome Database disease ontology annotations
Evidence codes: ISO sequence orthology

Genes annotated directly (2):
- Cyp2c38 (cytochrome P450, family 2, subfamily c, polypeptide 38): susceptibility, ISO PMID:23936614
- Sod2 (superoxide dismutase 2, mitochondrial): ISO from CTD PMID:23967348

Disease: multiple chemical sensitivity
A syndrome that is an adverse physical reaction to low levels of many common chemicals.
Identifier: DOID:4661
Synonyms: 20th century disease; chemical AIDS; idiopathic environmental illness; idiopathic environmental intolerance; multiple chemical sensitivities; multiple chemical sensitivity syndrome
Parent terms: is a syndrome; is a Environmental Illness
